A KEGG organism pathway
Organism: Sphaerospermopsis kisseleviana (Prokaryotes > Bacteria > Cyanobacteriota > Sphaerospermopsis)
Projected from a reference pathway through KEGG orthologs, so not all of it need apply to this organism.
Only part of this genome's gene assignments is listed here.

Reaction sequence 1 (genes listed for only part of it):
1) Geranylgeranyl diphosphate => Prephytoene diphosphate. 2 Geranylgeranyl diphosphate <=> Diphosphate + Prephytoene diphosphate (R02065, EC 2.5.1.32). Catalysed by 15-cis-phytoene synthase: NIES73_47620.
2) Prephytoene diphosphate => 15-cis-Phytoene. Prephytoene diphosphate <=> Diphosphate + 15-cis-Phytoene (R04218, EC 2.5.1.32). Catalysed by 15-cis-phytoene synthase: NIES73_47620.
3) 15-cis-Phytoene => 15,9'-dicis-Phytofluene. 15-cis-Phytoene + Plastoquinone <=> 15,9'-dicis-Phytofluene + Plastoquinol (R09653, EC 1.3.5.5). Catalysed by 15-cis-phytoene desaturase: pds (NIES73_47630).
4) 15,9'-dicis-Phytofluene => 9,15,9'-tricis-zeta-Carotene. 15,9'-dicis-Phytofluene + Plastoquinone <=> 9,15,9'-tricis-zeta-Carotene + Plastoquinol (R09654, EC 1.3.5.5). Catalysed by 15-cis-phytoene desaturase: pds.
5) 9,15,9'-tricis-zeta-Carotene <=> 9,9'-dicis-zeta-Carotene (R09655, EC 5.2.1.12). Catalysed by zeta-carotene isomerase: NIES73_31810.
6) 9,9'-dicis-zeta-Carotene => 7,9,9'-tricis-Neurosporene. 9,9'-dicis-zeta-Carotene + Quinone <=> 7,9,9'-tricis-Neurosporene + Hydroquinone (R09656, EC 1.3.5.6). Catalysed by zeta-carotene desaturase: NIES73_12930.
7) 7,9,9'-tricis-Neurosporene => 7,9,7',9'-tetracis-Lycopene. 7,9,9'-tricis-Neurosporene + Quinone <=> 7,9,7',9'-tetracis-Lycopene + Hydroquinone (R09658, EC 1.3.5.6). Catalysed by zeta-carotene desaturase: NIES73_12930.
8) 7,9,7',9'-tetracis-Lycopene <=> Lycopene (R07512, EC 5.2.1.13). Catalysed by prolycopene isomerase: NIES73_36020.
9) From the product of step 2: 15-cis-Phytoene => all-trans-Phytofluene. Reaction R09692.
10) all-trans-Phytofluene => all-trans-zeta-Carotene. all-trans-Phytofluene + Acceptor <=> all-trans-zeta-Carotene + Reduced acceptor (R04787, EC 1.3.5.5). Catalysed by 15-cis-phytoene desaturase: pds.
11) all-trans-zeta-Carotene => all-trans-Neurosporene. all-trans-zeta-Carotene + Reduced acceptor + Oxygen <=> all-trans-Neurosporene + 2 H2O + Acceptor (R04798, EC 1.3.5.6). Catalysed by zeta-carotene desaturase: NIES73_12930.
12) all-trans-Neurosporene => Lycopene. all-trans-Neurosporene + Reduced acceptor + Oxygen <=> Lycopene + Acceptor + 2 H2O (R04800, EC 1.3.5.6). Catalysed by zeta-carotene desaturase: NIES73_12930.

Reaction sequence 2 (genes listed for only part of it):
1) Lycopene <=> gamma-Carotene (R05341, EC 5.5.1.19). Catalysed by lycopene cyclase CruA: NIES73_02050; lycopene cyclase CruP: NIES73_21500.
2) gamma-Carotene <=> beta-Carotene (R03824, EC 5.5.1.19). Catalysed by lycopene cyclase CruA: NIES73_02050; lycopene cyclase CruP: NIES73_21500.
3) beta-Carotene => beta-Cryptoxanthin. Reaction R07558.
4) beta-Cryptoxanthin => Zeaxanthin. Reaction R07559.

Further reactions:
- Prephytoene diphosphate => 15-cis-Phytoene. Prephytoene diphosphate <=> all-trans-Phytoene + Diphosphate (R07270, EC 2.5.1.32). Catalysed by 15-cis-phytoene synthase: NIES73_47620.
- 15-cis-Phytoene => all-trans-Phytofluene. all-trans-Phytoene + Acceptor <=> all-trans-Phytofluene + Reduced acceptor (R04786, EC 1.3.5.5). Catalysed by 15-cis-phytoene desaturase: pds.
- gamma-Carotene => Chlorobactene. gamma-Carotene + 2 Acceptor <=> Chlorobactene + 2 Reduced acceptor (R07541, EC 1.3.99.39). Catalysed by carotenoid phi-ring synthase / carotenoid chi-ring synthase: NIES73_37880.
- beta-Carotene => beta-Isorenieratene. beta-Carotene + 2 Acceptor <=> beta-Isorenieratene + 2 Reduced acceptor (R07857, EC 1.3.99.39). Catalysed by carotenoid phi-ring synthase / carotenoid chi-ring synthase: NIES73_37880.
- beta-Isorenieratene => Isorenieratene. beta-Isorenieratene + 2 Acceptor <=> Isorenieratene + 2 Reduced acceptor (R07858, EC 1.3.99.39). Catalysed by carotenoid phi-ring synthase / carotenoid chi-ring synthase: NIES73_37880.
- Zeaxanthin => Zeaxanthin diglucoside. Zeaxanthin + 2 UDP-glucose <=> Zeaxanthin diglucoside + 2 UDP (R07574, EC 2.4.1.276). Catalysed by zeaxanthin glucosyltransferase: NIES73_17830.

This pathway is Carotenoid biosynthesis - Sphaerospermopsis kisseleviana.
KEGG pathway skv00906
Class: Metabolism > Metabolism of terpenoids and polyketides

Modules complete in this genome:
- Lycopene biosynthesis, geranylgeranyl-PP => lycopene (M00097)
- Zeaxanthin biosynthesis, lycopene => beta-carotene => zeaxanthin (M01045)
